# Glyoxylate and dicarboxylate metabolism - Shewanella baltica OS195
KEGG pathway sbn00630
Organism: Shewanella baltica OS195 (Prokaryotes > Bacteria > other Gammaproteobacteria > Shewanella)
Derived from the reference map by orthology, which does not show that the pathway is active here.
Class: Metabolism > Carbohydrate metabolism

Glyoxylate cycle (module M00012, complete in this genome):
(1) Acetyl-CoA + Oxaloacetate <=> Citrate. Citrate + CoA <=> Acetyl-CoA + H2O + Oxaloacetate (R00351, EC 2.3.3.1, 2.3.3.5). Catalysed by citrate synthase: Sbal195_2633; 2-methylcitrate synthase: Sbal195_4141.
(2) Citrate <=> cis-Aconitate. Citrate <=> cis-Aconitate + H2O (R01325, EC 4.2.1.3). Catalysed by aconitate hydratase 2 / 2-methylisocitrate dehydratase: Sbal195_4046.
(3) cis-Aconitate <=> Isocitrate. Isocitrate <=> cis-Aconitate + H2O (R01900, EC 4.2.1.3). Catalysed by aconitate hydratase 2 / 2-methylisocitrate dehydratase: Sbal195_4046.
(4) Isocitrate => Glyoxylate. Isocitrate <=> Succinate + Glyoxylate (R00479, EC 4.1.3.1). Catalysed by isocitrate/methylisocitrate lyase: Sbal195_1344.
(5) Acetyl-CoA + Glyoxylate <=> (S)-Malate. (S)-Malate + CoA <=> Acetyl-CoA + H2O + Glyoxylate (R00472, EC 2.3.3.9). Catalysed by malate synthase: Sbal195_1343.
(6) (S)-Malate <=> Oxaloacetate. (S)-Malate + NAD+ <=> Oxaloacetate + NADH + H+ (R00342, EC 1.1.1.37). Catalysed by malate dehydrogenase: Sbal195_3809.

Photorespiration (module M00532, partly present):
(1) D-Ribulose 1,5-bisphosphate => 2-Phosphoglycolate + 3-Phospho-D-glycerate. Reaction R03140. No gene is listed for this step.
(2) 2-Phosphoglycolate => Glycolate. 2-Phosphoglycolate + H2O <=> Glycolate + Orthophosphate (R01334, EC 3.1.3.18). Catalysed by phosphoglycolate phosphatase: Sbal195_1752, Sbal195_4194.
(3) Glycolate + Oxygen <=> Glyoxylate + Hydrogen peroxide. Reaction R00475. No gene is listed for this step.
(4) Hydrogen peroxide => Oxygen. 2 Hydrogen peroxide <=> Oxygen + 2 H2O (R00009, EC 1.11.1.6). Catalysed by catalase: Sbal195_0253, Sbal195_1606, Sbal195_3591.
(5) From the product of step 3: Glyoxylate + L-Glutamate => 2-Oxoglutarate + Glycine. Glycine + 2-Oxoglutarate <=> Glyoxylate + L-Glutamate (R00372, EC 2.6.1.44). Catalysed by alanine-glyoxylate transaminase / serine-glyoxylate transaminase / serine-pyruvate transaminase: Sbal195_4124.
Alternative to step 5: Glyoxylate => Glycine. L-Alanine + Glyoxylate <=> Pyruvate + Glycine (R00369, EC 2.6.1.44). Catalysed by alanine-glyoxylate transaminase / serine-glyoxylate transaminase / serine-pyruvate transaminase: Sbal195_4124.
(6) Glycine => L-Serine. 5,10-Methylenetetrahydrofolate + Glycine + H2O <=> Tetrahydrofolate + L-Serine (R00945, EC 2.1.2.1). Catalysed by glycine hydroxymethyltransferase: Sbal195_3305.
(7) L-Serine + Glyoxylate <=> Hydroxypyruvate + Glycine (R00588, EC 2.6.1.45). Catalysed by alanine-glyoxylate transaminase / serine-glyoxylate transaminase / serine-pyruvate transaminase: Sbal195_4124.
(8) Hydroxypyruvate => D-Glycerate. D-Glycerate + NAD+ <=> Hydroxypyruvate + NADH + H+ (R01388, EC 1.1.1.29). Catalysed by glycerate dehydrogenase: Sbal195_1087.
(9) D-Glycerate => 3-Phospho-D-glycerate. Reaction R01514. No gene is listed for this step.
(10) From the product of step 7: Glycine => Ammonia. Glycine + Tetrahydrofolate + NAD+ <=> 5,10-Methylenetetrahydrofolate + Ammonia + CO2 + NADH + H+ (R01221, EC 1.4.1.27). Catalysed by glycine cleavage system P protein (glycine dehydrogenase): Sbal195_3799; dihydrolipoyl dehydrogenase: Sbal195_4052; glycine cleavage system T protein (aminomethyltransferase): Sbal195_3801; glycine cleavage system H protein: Sbal195_3800.

Further reactions:
Acetyl-CoA => Acetoacetyl-CoA. 2 Acetyl-CoA <=> CoA + Acetoacetyl-CoA (R00238, EC 2.3.1.9). Catalysed by acetyl-CoA C-acetyltransferase: Sbal195_1525.
Formate <=> CO2. Formate + NAD+ <=> H+ + CO2 + NADH (R00519, EC 1.17.1.9). Catalysed by formate dehydrogenase major subunit: Sbal195_0104, Sbal195_3616, Sbal195_4224, Sbal195_4228; formate dehydrogenase iron-sulfur subunit: Sbal195_0106, Sbal195_4225, Sbal195_4229; formate dehydrogenase subunit gamma: Sbal195_0107, Sbal195_4226, Sbal195_4230.
Glycolate <=> Glyoxylate. Glycolate + NAD+ <=> Glyoxylate + NADH + H+ (R00717, EC 1.1.1.29). Catalysed by glycerate dehydrogenase: Sbal195_1087.
L-Glutamate => L-Glutamine. ATP + L-Glutamate + Ammonia <=> ADP + Orthophosphate + L-Glutamine (R00253, EC 6.3.1.2). Catalysed by glutamine synthetase: Sbal195_0311, Sbal195_1198, Sbal195_2188.
D-Glycerate => 2-Phospho-D-glycerate. D-Glycerate + ATP <=> 2-Phospho-D-glycerate + ADP (R08572, EC 2.7.1.165). Catalysed by glycerate 2-kinase: Sbal195_1604.
Acetate => Acetyl-CoA. ATP + Acetate + CoA <=> AMP + Diphosphate + Acetyl-CoA (R00235, EC 6.2.1.1). Catalysed by acetyl-CoA synthetase: Sbal195_1791.
4-Hydroxy-2-oxoglutarate <=> Pyruvate + Glyoxylate (R00470, EC 4.1.3.42). Catalysed by 2-dehydro-3-deoxyphosphogluconate aldolase / (4S)-4-hydroxy-2-oxoglutarate aldolase: Sbal195_2178.
N-Formylderivatives => Formate. 10-Formyltetrahydrofolate + H2O <=> Formate + Tetrahydrofolate (R00944, EC 3.5.1.10). Catalysed by formyltetrahydrofolate deformylase: Sbal195_1476.

Modules complete in this genome:
Glyoxylate cycle (M00012)
Glycine cleavage system (M00621)
